EMBL GEMs Leucobacter komagatae VKM ST2845: Fatty acid activation
Organism: Leucobacter komagatae VKM ST2845
3 reactions and 6 genes.
The model file names no subsystems; reactions are grouped by the subsystem or pathway that their identifiers have in BiGG, VMH, KEGG or MetaCyc, so a group may be only a fragment of its pathway.

- ATP + Coenzyme A + Hexadecanoate (n-C16:0) → AMP + Palmitoyl-CoA (n-C16:0CoA) + Diphosphate in the cytosol. Fatty acid  CoA ligase  hexadecanoate (EC 6.2.1.3), encoded by WP_042543030.1 or WP_042543237.1 or WP_042543253.1 or WP_042543654.1 or WP_042544881.1 or WP_084767069.1.
- ATP + Coenzyme A + Hexadecenoate (n-C16:1) → AMP + Hexadecenoyl-CoA (n-C16:1CoA) + Diphosphate in the cytosol. Fatty acid  CoA ligase  hexadecenoate, encoded by WP_042543030.1 or WP_042543237.1 or WP_042543253.1 or WP_042543654.1.
- ATP + Coenzyme A + Octadecenoate (n-C18:1) → AMP + Octadecenoyl-CoA (n-C18:1CoA) + Diphosphate in the cytosol. Fatty acid  CoA ligase  octadecenoate, encoded by WP_042543030.1 or WP_042543237.1 or WP_042543253.1 or WP_042543654.1.